# RNA biosynthesis > RNA polymerase III-dependent transcription > TFIIIb transcription factor complex

Organism: Arabidopsis thaliana
Source: MapMan bin assignment (MapMan store resource 532)

RNA biosynthesis > RNA polymerase III-dependent transcription > TFIIIb transcription factor complex > component BRF (3):
AT2G45100 AT3G09360 MEE65

RNA biosynthesis > RNA polymerase III-dependent transcription > TFIIIb transcription factor complex > component BDP1 (1):
AT4G39160

Identifier: 15.4.3
Parent bin: RNA biosynthesis > RNA polymerase III-dependent transcription
Child terms with annotated genes: RNA biosynthesis > RNA polymerase III-dependent transcription > TFIIIb transcription factor complex > component BRF (3); RNA biosynthesis > RNA polymerase III-dependent transcription > TFIIIb transcription factor complex > component BDP1 (1)
